Purine catabolism in Acinetobacter pittii IEC338SC
Subsystem of AGORA2 Acinetobacter pittii IEC338SC, a genome-scale metabolic model of Acinetobacter pittii IEC338SC, version 2.01. It holds 13 reactions and 13 genes.

reaction | equation | compartment | EC | gene rule | PMID
5AIZCDC: 5aizc decarboxylase | 5-amino-1-(5-phospho-D-ribosyl)imidazole-4-carboxylate + H+ → 5-amino-1-(5-phospho-D-ribosyl)imidazole + CO2 | cytosol | 4.1.1.21 | (Acinetobacter_pittii_IEC338SC__.RAST.CDS.3743 and Acinetobacter_pittii_IEC338SC__.RAST.CDS.3744) or Acinetobacter_pittii_IEC338SC__.RAST.CDS.3743 or Acinetobacter_pittii_IEC338SC__.RAST.CDS.3744 | -
ADA: Adenosine Deaminase | Adenosine + H2O + H+ → Inosine + Ammonium | cytosol | 3.5.4.4 | Acinetobacter_pittii_IEC338SC__.RAST.CDS.1581 or Acinetobacter_pittii_IEC338SC__.RAST.CDS.1097 | -
PUNP5: Purine-Nucleoside Phosphorylase (Inosine) | Inosine + phosphate ⇌ Hypoxanthine + alpha-D-Ribose 1-phosphate | cytosol | 2.4.2.1, 2.4.2.15 | Acinetobacter_pittii_IEC338SC__.RAST.CDS.60 | -
PUNP6: Purine-Nucleoside Phosphorylase (Deoxyinosine) | Deoxyinosine + phosphate ⇌ 2-Deoxy-D-ribose 1-phosphate + Hypoxanthine | cytosol | 2.4.2.1, 2.4.2.4 | Acinetobacter_pittii_IEC338SC__.RAST.CDS.60 | -
PUNP2: Purine-Nucleoside Phosphorylase (Deoxyadenosine) | 2-deoxyadenosine + phosphate ⇌ 2-Deoxy-D-ribose 1-phosphate + Adenine | cytosol | 2.4.2.1 | Acinetobacter_pittii_IEC338SC__.RAST.CDS.60 | -
PUNP4: Purine-Nucleoside Phosphorylase (Deoxyguanosine) | Deoxyguanosine + phosphate ⇌ 2-Deoxy-D-ribose 1-phosphate + Guanine | cytosol | 2.4.2.1, 2.4.2.4 | Acinetobacter_pittii_IEC338SC__.RAST.CDS.60 | -
GUAD: Guanine Deaminase | Guanine + H2O + H+ → Ammonium + Xanthine | cytosol | 3.5.4.3 | Acinetobacter_pittii_IEC338SC__.RAST.CDS.3754 | -
XPPT: xanthine phosphoribosyltransferase | 5-Phospho-alpha-D-ribose 1-diphosphate + Xanthine → Diphosphate + Xanthosine 5-phosphate | cytosol | 2.4.2.22, 2.4.2.8 | Acinetobacter_pittii_IEC338SC__.RAST.CDS.3756 or Acinetobacter_pittii_IEC338SC__.RAST.CDS.451 | -
r0502: Xanthine:NAD+ Oxidoreductase | H2O + NAD+ + Xanthine → H+ + NADH + Urate | cytosol | 1.17.1.4 | Acinetobacter_pittii_IEC338SC__.RAST.CDS.3105 and Acinetobacter_pittii_IEC338SC__.RAST.CDS.3104 and Acinetobacter_pittii_IEC338SC__.RAST.CDS.3105 | -
PUNP3: Purine-Nucleoside Phosphorylase (Guanosine) | Guanosine + phosphate ⇌ Guanine + alpha-D-Ribose 1-phosphate | cytosol | 2.4.2.1, 2.4.2.15 | Acinetobacter_pittii_IEC338SC__.RAST.CDS.60 | -
ALLTAH: Allantoate amidinohydrolase | allantoate + H2O ⇌ (-)-Ureidoglycolate + Urea | cytosol | 3.5.3.4 | Acinetobacter_pittii_IEC338SC__.RAST.CDS.121 | -
ALLTNR: (S)(+)-Allantoin racemase | Allantoin ⇌ (R)-Allantoin | cytosol | - | Acinetobacter_pittii_IEC338SC__.RAST.CDS.1965 | -
NTD11: 5-Nucleotidase (IMP) | H2O + IMP → Inosine + phosphate | cytosol | 3.1.3.5, 3.1.3.99 | Acinetobacter_pittii_IEC338SC__.RAST.CDS.2259 | -